Fatty acid beta-oxidation in Paraburkholderia sediminicola

Class: Lipid metabolism. Proteins placed by automatic annotation (unreviewed entries).

Member: long-chain-acyl-CoA dehydrogenase (EC 1.3.8.8); medium-chain acyl-CoA dehydrogenase (EC 1.3.8.7). Genes: fadE (LMG24238_05765, A0A6J5C9G1)
  a long-chain 2,3-saturated fatty acyl-CoA + oxidized [electron-transfer flavoprotein] + H(+) = a long-chain (2E)-enoyl-CoA + reduced [electron-transfer flavoprotein] [RHEA:17721]
  a medium-chain 2,3-saturated fatty acyl-CoA + oxidized [electron-transfer flavoprotein] + H(+) = a medium-chain (2E)-enoyl-CoA + reduced [electron-transfer flavoprotein] [RHEA:14477]
Member: 3-hydroxyacyl-CoA dehydrogenase (EC 1.1.1.35). Genes: fadJ_2 (LMG24238_03153, A0A6J5B572), fadN (LMG24238_04106, A0A6J5BKU8), fadB_2 (LMG24238_04384, A0A6J5BS23)
  a (3S)-3-hydroxyacyl-CoA + NAD(+) = a 3-oxoacyl-CoA + NADH + H(+) [RHEA:22432]
